AGORA2 Raoultella ornithinolytica 2 156 04 S1 C1: Terpenoid backbone biosynthesis
Organism: Raoultella ornithinolytica 2 156 04 S1 C1
15 reactions and 9 genes.

1. 1-deoxy-D-xylulose 5-phosphate synthase, EC 4.1.3.37
   Glyceraldehyde 3-phosphate + H+ + Pyruvate => CO2 + 1-deoxy-D-xylulose 5-phosphate  (cytosol)
   Genes: AB00_RS21590
   MetaNetX MNXR55306

2. 1-deoxy-D-xylulose reductoisomerase, reversible, EC 1.1.1.267
   1-deoxy-D-xylulose 5-phosphate + H+ + NADPH <=> 2-C-methyl-D-erythritol 4-phosphate + NADP+  (cytosol)
   Genes: AB00_RS23155
   MetaNetX MNXR1818

3. 2-C-methyl-D-erythritol 4-phosphate cytidylyltransferase, EC 2.7.7.60
   2-C-methyl-D-erythritol 4-phosphate + CTP + H+ => 4-(cytidine 5-diphospho)-2-C-methyl-D-erythritol + Diphosphate  (cytosol)
   Genes: AB00_RS07595
   MetaNetX MNXR69431

4. 4-(cytidine 5-diphospho)-2-C-methyl-D-erythritol kinase, EC 2.7.1.148
   4-(cytidine 5-diphospho)-2-C-methyl-D-erythritol + ATP => 2-phospho-4-(cytidine 5-diphospho)-2-C-methyl-D-erythritol + ADP + H+  (cytosol)
   Genes: AB00_RS17295
   MetaNetX MNXR1102

5. 2-C-methyl-D-erythritol 2,4-cyclodiphosphate synthase, EC 4.6.1.12
   2-phospho-4-(cytidine 5-diphospho)-2-C-methyl-D-erythritol => 2-C-methyl-D-erythritol 2,4-cyclodiphosphate + CMP  (cytosol)
   Genes: AB00_RS07600
   MetaNetX MNXR3474

6. 2C-methyl-D-erythritol 2,4 cyclodiphosphate dehydratase, EC 1.17.7.1
   2-C-methyl-D-erythritol 2,4-cyclodiphosphate + NADH => 1-hydroxy-2-methyl-2-(E)-butenyl 4-diphosphate + H2O + NAD+  (cytosol)
   Genes: AB00_RS08860
   MetaNetX MNXR55700

7. 1-hydroxy-2-methyl-2-(E)-butenyl 4-diphosphate reductase (dmpp), EC 1.17.1.2
   1-hydroxy-2-methyl-2-(E)-butenyl 4-diphosphate + H+ + NADH => Dimethylallyl diphosphate + H2O + NAD+  (cytosol)
   Genes: AB00_RS23955
   MetaNetX MNXR68731

8. 4-hydroxy-3-methylbut-2-enyl diphosphate reductase (NADP), reversible, EC 1.17.1.2
   1-hydroxy-2-methyl-2-(E)-butenyl 4-diphosphate + H+ + NADPH <=> Dimethylallyl diphosphate + H2O + NADP+  (cytosol)
   Genes: AB00_RS23955
   MetaNetX MNXR71767

9. 1-hydroxy-2-methyl-2-(E)-butenyl 4-diphosphate reductase (ipdp), EC 1.17.1.2
   1-hydroxy-2-methyl-2-(E)-butenyl 4-diphosphate + H+ + NADH => H2O + Isopentenyl diphosphate + NAD+  (cytosol)
   Genes: AB00_RS23955
   MetaNetX MNXR55660

10. geranylgeranyltranstransferase, EC 2.5.1.81
   2-trans,6-trans,10-trans-geranylgeranyl diphosphate(3-) + Isopentenyl diphosphate => all-trans-Pentaprenyl diphosphate + Diphosphate  (cytosol)
   Genes: AB00_RS05300
   MetaNetX MNXR71442

11. trans-pentaprenyltranstransferase, EC 2.5.1.90
   Isopentenyl diphosphate + all-trans-Pentaprenyl diphosphate => all-trans-Hexaprenyl diphosphate + Diphosphate  (cytosol)
   Genes: AB00_RS05300
   MetaNetX MNXR74519

12. trans-hexaprenyltranstransferase, EC 2.5.1.30
   all-trans-Hexaprenyl diphosphate + Isopentenyl diphosphate => all-trans-Heptaprenyl diphosphate + Diphosphate  (cytosol)
   Genes: AB00_RS05300
   MetaNetX MNXR69238

13. all-trans-Heptaprenyltransferase, EC 2.5.1.90
   all-trans-Heptaprenyl diphosphate + Isopentenyl diphosphate => all-trans-Octaprenyl diphosphate + Diphosphate  (cytosol)
   Genes: AB00_RS05300
   MetaNetX MNXR74518

14. isopentenyl-diphosphateNAD(P)+ oxidoreductase, EC 1.17.1.2
   1-hydroxy-2-methyl-2-(E)-butenyl 4-diphosphate + H+ + NADPH => H2O + Isopentenyl diphosphate + NADP+  (cytosol)
   Genes: AB00_RS23955
   MetaNetX MNXR57060

15. solanesyl-diphosphate:4-hydroxybenzoate nonaprenyltransferase
   4-hydroxybenzoate + all-trans-Nonaprenyl diphosphate; solanesyl diphosphate <=> Nonaprenyl-4-hydroxybenzoate + Diphosphate  (cytosol)
   Genes: AB00_RS01305

Genes: AB00_RS17295, AB00_RS23955, AB00_RS23155, AB00_RS21590, AB00_RS05300, AB00_RS08860, AB00_RS07600, AB00_RS07595, AB00_RS01305